Regulon: Sp_031330_ioco targets
Species: Spinacia oleracea
Database: PlantRegMap
Method: promoter scan with the factor's binding motif, no further support

Genes with the motif in their promoter (855):
Sp_000380_usot, Sp_000620_ojsr, Sp_000630_hngn, Sp_000790_mejd, Sp_000810_jzmr, Sp_001000_njyd, Sp_001170_djxs, Sp_001180_nkdz, Sp_001350_qszu, Sp_001811z67, Sp_002451z84, Sp_002460_sppy, Sp_002971z99, Sp_003050_suzz, Sp_003250_zcem, Sp_003410_jnqt, Sp_003620_widu, Sp_004431z143, Sp_004470_hitr, Sp_005030_fqaq, Sp_005220_iixe, Sp_005331z216, Sp_005341z274, Sp_005400_krzm, Sp_006130_aegy,
Sp_006610_cxoa, Sp_006700_wrhu, Sp_006881z422, Sp_006920_ijui, Sp_006980_pyyh, Sp_007351z442, Sp_007360_rrgt, Sp_007700_hjnd, Sp_007830_gphc, Sp_008250_jpds, Sp_008370_tjmh, Sp_008600_oszt, Sp_008780_frur, Sp_009240_gkae, Sp_009421z501, Sp_009480_aqxy, Sp_009740_fjre, Sp_010160_mrjf, Sp_010581z550, Sp_011350_afhe, Sp_011500_ctpi, Sp_011520_xmqu, Sp_011750_iqot, Sp_011870_pdpw, Sp_011970_iaoa,
Sp_011990_tgqa, Sp_012080_qfkp, Sp_012530_qgin, Sp_012620_rwcq, Sp_012890_zpcf, Sp_013821z673, Sp_013930_qwaa, Sp_014081z678, Sp_014600_kroz, Sp_014691z704, Sp_014730_trif, Sp_015020_imqy, Sp_015110_wyut, Sp_015520_qmrd, Sp_016191z729, Sp_016591z743, Sp_016650_kqkn, Sp_016930_qnsz, Sp_017500_ingi, Sp_017510_jcoz, Sp_017920_yrqg, Sp_018420_dmyy, Sp_018630_otda, Sp_019160_mjmc, Sp_019200_sgke,
Sp_020170_ttak, Sp_020380_qzez, Sp_020680_pzuk, Sp_021190_czop, Sp_021540_gcxp, Sp_021810_twdn, Sp_021880_qokp, Sp_022140_azwk, Sp_022950_jkcz, Sp_023230_ypps, Sp_023240_hcwg, Sp_023400_dngm, Sp_023450_haww, Sp_023971z942, Sp_024081z947, Sp_024410_cxir, Sp_024751z968, Sp_025060_qajp, Sp_025780_mhkr, Sp_026140_aohg, Sp_026840_mryz, Sp_027051z1033, Sp_027220_ohen, Sp_027600_dshj, Sp_028680_ntko,
Sp_028850_mfwi, Sp_029261z1091, Sp_029300_socj, Sp_029480_wphi, Sp_029540_pzqj, Sp_029840_tguk, Sp_029940_crcn, Sp_029960_wuwk, Sp_030090_ryag, Sp_030161z1116, Sp_030470_mrhc, Sp_030561z1132, Sp_030870_hojp, Sp_031630_ytso, Sp_032160_tzdp, Sp_032800_agfp, Sp_033080_qtmw, Sp_033330_ffhw, Sp_033390_jheq, Sp_033570_ifye, Sp_034161z1252, Sp_034161z1253, Sp_034161z1267, Sp_034161z1277, Sp_034370_xxfa,
Sp_034540_cizf, Sp_034640_jxfg, Sp_034650_atqa, Sp_034900_myws, Sp_034920_hsit, Sp_034980_ztyu, Sp_035030_npwm, Sp_035090_mwct, Sp_035551z1364, Sp_035670_czfw, Sp_035730_pcfg, Sp_036060_eiak, Sp_036371z1403, Sp_036380_yqtj, Sp_036460_gfdi, Sp_036500_ywnu, Sp_036510_mrfq, Sp_036750_moji, Sp_036850_hsfq, Sp_037000_cyoq, Sp_037130_rhyn, Sp_037651z1441, Sp_038040_eosd, Sp_038540_fxji, Sp_038910_uekx,
Sp_039260_ugqa, Sp_039420_dgtp, Sp_039480_faar, Sp_039580_iyyu, Sp_040150_kxyz, Sp_040250_geuu, Sp_040290_weew, Sp_040660_isdo, Sp_040910_rhaa, Sp_041000_gcec, Sp_041491z1560, Sp_041640_nmhp, Sp_041760_kkor, Sp_041770_fujt, Sp_042030_fpyg, Sp_042141z1594, Sp_042530_wrda, Sp_042571z1622, Sp_042770_ktju, Sp_043021z1634, Sp_043110_nahs, Sp_043250_ocjx, Sp_043580_ptof, Sp_043581z1655, Sp_045460_ruwi,
Sp_046001z1711, Sp_046270_gqup, Sp_046721z1734, Sp_046760_tswn, Sp_046960_mejx, Sp_046980_mwoo, Sp_047080_smdd, Sp_047090_yrpy, Sp_047370_jmpy, Sp_047510_xxss, Sp_047580_farz, Sp_047780_fsad, Sp_047890_hkyd, Sp_048030_ewqa, Sp_048230_nyuy, Sp_048320_gesn, Sp_049100_djeq, Sp_049160_fmaf, Sp_049350_sfqe, Sp_049700_rysj, Sp_049710_fnkg, Sp_050240_ueda, Sp_051060_yoad, Sp_051590_nczx, Sp_052210_eztp,
Sp_052350_fzpg, Sp_052551z1907, Sp_053180_jcxy, Sp_053361z1933, Sp_053551z1945, Sp_053600_qymr, Sp_053640_tzss, Sp_053670_omjn, Sp_053690_wmww, Sp_054690_wmcx, Sp_054890_rahc, Sp_054910_xowc, Sp_055670_rnri, Sp_055720_tpre, Sp_056001z2021, Sp_056121z2025, Sp_056290_jgyr, Sp_056340_iarj, Sp_057200_reuj, Sp_057961z2095, Sp_058120_nfcx, Sp_058180_tsqz, Sp_058291z2112, Sp_058750_jmcr, Sp_058940_sanm,
Sp_059220_tmsm, Sp_059230_uogo, Sp_059450_sgpn, Sp_059960_wucs, Sp_060070_kjnj, Sp_060510_fhpd, Sp_060770_troq, Sp_060910_shki, Sp_060940_dnfe, Sp_061330_cpis, Sp_061400_wuqo, Sp_062450_shtp, Sp_062691z2225, Sp_063740_epnr, Sp_063760_cifq, Sp_064010_rigw, Sp_064530_dnim, Sp_064531z2289, Sp_065100_ujja, Sp_065871z2326, Sp_066340_jato, Sp_066460_qnri, Sp_066590_xzyy, Sp_066610_imyu, Sp_066990_kyom,
Sp_067490_fgfn, Sp_067660_ujpt, Sp_067720_upzk, Sp_067801z2371, Sp_067931z2375, Sp_068530_fodn, Sp_068771z2406, Sp_069020_iqsw, Sp_069150_qkwa, Sp_069500_siwu, Sp_069600_uhed, Sp_069691z2425, Sp_070210_tiuu, Sp_070320_djmg, Sp_070650_qxaa, Sp_070810_ipti, Sp_071200_troc, Sp_071221z2478, Sp_071390_ugwc, Sp_071720_oatc, Sp_071840_nwda, Sp_071901z2510, Sp_071951z2520, Sp_072151z2530, Sp_072270_dzif,
Sp_072610_ptgz, Sp_072780_xatg, Sp_072800_idme, Sp_073290_nftt, Sp_073430_uuws, Sp_073610_hgpx, Sp_073630_ensw, Sp_074550_dpkg, Sp_074560_mfgj, Sp_074860_riru, Sp_075451z2652, Sp_075460_tkdn, Sp_075750_ykge, Sp_075990_rmxu, Sp_076580_mtjq, Sp_076700_dapp, Sp_076930_okju, Sp_077070_mwwr, Sp_077490_xxys, Sp_077520_pqrz, Sp_078571z2718, Sp_079260_kmfz, Sp_079320_jfme, Sp_079420_oity, Sp_079441z2756,
Sp_079781z2771, Sp_079950_sjfz, Sp_079951z2781, Sp_079970_dspm, Sp_080200_mtzi, Sp_080210_sqai, Sp_080380_rkew, Sp_080400_wsss, Sp_080811z2816, Sp_080900_wmxk, Sp_080980_uqkz, Sp_081020_eefa, Sp_081281z2841, Sp_081601z2865, Sp_081730_jfnu, Sp_081810_hymn, Sp_081990_ffgm, Sp_082000_pjxp, Sp_082100_mcoa, Sp_082130_iftn, Sp_082311z2905, Sp_082550_rgfa, Sp_082910_koog, Sp_083090_hkne, Sp_083461z2973,
Sp_083510_fzfq, Sp_083710_dpqd, Sp_083770_occj, Sp_084190_cwid, Sp_084330_xwac, Sp_084350_ngjd, Sp_085550_jxdn, Sp_085880_kkih, Sp_086050_pupc, Sp_086300_wkii, Sp_086440_hpsg, Sp_086660_qgdm, Sp_086690_rtfa, Sp_087480_dryq, Sp_088031z3109, Sp_088260_fnaf, Sp_088640_inex, Sp_088960_ohox, Sp_089470_eaxm, Sp_089610_jihi, Sp_089620_qnin, Sp_089680_dkut, Sp_089760_idgq, Sp_090200_xzxu, Sp_090340_jwhp,
Sp_090920_drpq, Sp_090980_fpms, Sp_091011z3217, Sp_091530_dkoz, Sp_091961z3252, Sp_092111z3256, Sp_092311z3266, Sp_092480_kjxr, Sp_093980_gdzd, Sp_093990_sont, Sp_094110_hwre, Sp_094590_hkdo, Sp_094740_ufpn, Sp_094990_wzfy, Sp_095140_ppox, Sp_095650_onjj, Sp_095820_trmg, Sp_096190_geci, Sp_096210_hpjc, Sp_096430_wcin, Sp_096591z3455, Sp_097050_rxdn, Sp_097250_jgor, Sp_097280_sxre, Sp_097730_fhza,
Sp_097810_qfwg, Sp_097930_mscr, Sp_098320_pddo, Sp_098360_moop, Sp_098770_mxac, Sp_098990_unim, Sp_099370_juto, Sp_099810_tzes, Sp_099850_thds, Sp_100130_hsqu, Sp_100360_meag, Sp_100530_woqq, Sp_100601z3633, Sp_100740_tugr, Sp_100990_zinp, Sp_101080_hakd, Sp_101150_dkim, Sp_101191z3667, Sp_101630_udnk, Sp_102070_fnzh, Sp_102820_mdft, Sp_103290_pawi, Sp_104871z3799, Sp_104921z3801, Sp_104990_ctnw,
Sp_105850_nwow, Sp_106090_kkep, Sp_107050_dtss, Sp_107171z3885, Sp_107910_hcjo, Sp_108060_espw, Sp_108131z4004, Sp_108240_ykwj, Sp_108370_teay, Sp_108550_odpw, Sp_108970_rjfs, Sp_109360_eroi, Sp_109370_tizm, Sp_109480_ctfd, Sp_109550_ftcg, Sp_109551z4075, Sp_110160_tisc, Sp_110600_inta, Sp_110760_ueau, Sp_110830_qnkm, Sp_110880_aptz, Sp_112560_upqa, Sp_113301z4303, Sp_113530_ircr, Sp_113600_jazo,
Sp_113790_nedo, Sp_114010_uhnk, Sp_114680_uppe, Sp_114820_izqp, Sp_114940_hune, Sp_115100_egpq, Sp_115141z4388, Sp_115400_zfso, Sp_116320_sous, Sp_116850_ajsm, Sp_117580_gedq, Sp_117920_sfpa, Sp_118100_fagm, Sp_118120_rnpo, Sp_118140_mirn, Sp_119020_netp, Sp_120150_xhjo, Sp_121651z4614, Sp_122230_wuut, Sp_123480_yoww, Sp_124190_zaij, Sp_124381z4707, Sp_124520_uxxq, Sp_124840_fjzy, Sp_124921z4726,
Sp_124940_ypnz, Sp_125150_qmzj, Sp_125571z4753, Sp_125591z4756, Sp_125680_txyu, Sp_126180_pazp, Sp_126750_ajfm, Sp_126840_gnyw, Sp_126891z4817, Sp_127831z4867, Sp_128120_imok, Sp_128740_awqh, Sp_128890_koos, Sp_129230_kfek, Sp_129330_hawf, Sp_129401z4926, Sp_129440_pdgq, Sp_129450_xnwy, Sp_129600_ceoi, Sp_130400_fokr, Sp_130741z4980, Sp_131150_agxk, Sp_131700_ptos, Sp_131770_kjjj, Sp_131781z5025,
Sp_132210_nxcg, Sp_132250_ugpw, Sp_132510_stum, Sp_132571z5055, Sp_132650_fxda, Sp_132721z5059, Sp_132981z5068, Sp_133120_ofqe, Sp_133270_isad, Sp_133280_ntuf, Sp_133320_kghg, Sp_134060_yycr, Sp_134530_wxzr, Sp_135910_ujqd, Sp_136260_kpae, Sp_136450_ctmc, Sp_137300_ruhx, Sp_137530_cknm, Sp_137670_iuqf, Sp_137731z5265, Sp_137860_ccnf, Sp_138220_udyu, Sp_138570_dtxk, Sp_138620_tjyh, Sp_138740_tiym,
Sp_138770_qoih, Sp_140300_pyff, Sp_140340_njja, Sp_140681z5419, Sp_140720_fsxj, Sp_141690_ynjy, Sp_142200_xngz, Sp_142590_wmne, Sp_142821z5502, Sp_142940_sgsz, Sp_143510_urct, Sp_143600_yyiw, Sp_144120_axjq, Sp_144230_dqjn, Sp_144860_ytxi, Sp_145120_mqrt, Sp_145300_pduz, Sp_145530_uwyo, Sp_145560_qwhp, Sp_146180_qkcs, Sp_146351z5692, Sp_146400_pztt, Sp_146440_ypzn, Sp_146910_xoqm, Sp_148280_ocia,
Sp_148670_rpuo, Sp_148790_wmfe, Sp_149150_iaof, Sp_149380_imeq, Sp_149390_nywk, Sp_149471z5872, Sp_149540_aize, Sp_149990_dczd, Sp_150220_gpru, Sp_150251z5905, Sp_150310_hitq, Sp_150390_kput, Sp_150630_wgrq, Sp_151341z5951, Sp_151650_uats, Sp_151671z5967, Sp_151770_yzaf, Sp_151890_yiuc, Sp_151900_xqch, Sp_152081z6000, Sp_152100_nmzo, Sp_152130_maco, Sp_152170_wfqt, Sp_152201z6004, Sp_152291z6008,
Sp_152460_apwm, Sp_152880_pnxw, Sp_152941z6035, Sp_153021z6041, Sp_153160_pxhz, Sp_153310_rcun, Sp_153450_gmir, Sp_153540_hitc, Sp_153971z6091, Sp_154250_sidm, Sp_154281z6110, Sp_154491z6114, Sp_154690_doyw, Sp_155200_cste, Sp_155331z6195, Sp_155521z6203, Sp_155711z6214, Sp_155730_itzi, Sp_156101z6245, Sp_156101z6265, Sp_156270_kwyn, Sp_156430_enju, Sp_156771z6297, Sp_157560_hiix, Sp_157940_acdw,
Sp_158420_honm, Sp_158931z6510, Sp_159370_mxed, Sp_159560_jkqr, Sp_159800_iypr, Sp_160141z6581, Sp_160330_ooma, Sp_160481z6605, Sp_160590_yzqk, Sp_161670_pgna, Sp_161780_fmti, Sp_162320_fiuz, Sp_162370_wwur, Sp_162450_ttyt, Sp_162670_hzuh, Sp_162741z6708, Sp_162820_sdra, Sp_163381z6754, Sp_163811z6824, Sp_163911z6835, Sp_164291z6902, Sp_164291z6926, Sp_164301z6954, Sp_164451z6980, Sp_164610_dect,
Sp_164781z6996, Sp_164781z6997, Sp_164781z7016, Sp_164781z7028, Sp_164801z7041, Sp_164801z7042, Sp_165191z7154, Sp_165841z7188, Sp_165841z7191, Sp_165851z7202, Sp_166050_mowf, Sp_166110_meny, Sp_166190_ogsf, Sp_166201z7245, Sp_166211z7248, Sp_166550_yjgg, Sp_166641z7278, Sp_166650_kasg, Sp_167110_nyfk, Sp_167380_ssem, Sp_167471z7347, Sp_167610_zhde, Sp_168150_xqzq, Sp_168690_guaw, Sp_169020_prpr,
Sp_169260_jaof, Sp_169790_ixyo, Sp_169800_akwn, Sp_169840_xsdh, Sp_170010_wtkj, Sp_170120_soui, Sp_170300_mfry, Sp_170410_zqzg, Sp_170670_nzcs, Sp_170690_rdfk, Sp_171301z7558, Sp_171370_xsqw, Sp_171700_xfph, Sp_171750_iiic, Sp_171811z7671, Sp_171950_fisf, Sp_172480_kejg, Sp_172830_pxsr, Sp_172880_dewq, Sp_173040_geww, Sp_173070_xrri, Sp_173561z7789, Sp_173721z7796, Sp_174021z7827, Sp_174021z7867,
Sp_174370_qftm, Sp_174710_kszk, Sp_174920_aaje, Sp_175111z7954, Sp_175400_pkwp, Sp_175530_emsp, Sp_175910_iysx, Sp_175920_arqm, Sp_176340_yxwm, Sp_176341z8034, Sp_176520_wwnd, Sp_177000_tima, Sp_177450_rhii, Sp_177630_mjxa, Sp_177721z8103, Sp_177810_jajc, Sp_178041z8125, Sp_178360_wjwf, Sp_178490_cdsd, Sp_178581z8155, Sp_179140_mazq, Sp_179191z8181, Sp_179510_xfpp, Sp_179580_exoe, Sp_179720_shie,
Sp_179890_rtwu, Sp_179931z8253, Sp_180911z8396, Sp_180920_fgze, Sp_181221z8418, Sp_181540_sxnh, Sp_181981z8480, Sp_182871z8555, Sp_183141z8633, Sp_183151z8639, Sp_183960_dpau, Sp_184121z8838, Sp_184280_yhjn, Sp_184690_wjkq, Sp_184710_hwyp, Sp_184740_ksfi, Sp_184900_gioj, Sp_185050_wsmq, Sp_185430_nfux, Sp_185750_ftti, Sp_185810_zfgz, Sp_186040_widp, Sp_186240_nwkx, Sp_186420_cwdp, Sp_186681z9082,
Sp_186701z9084, Sp_187220_zcpw, Sp_187470_numm, Sp_187531z9155, Sp_187540_rgkj, Sp_187890_mrdo, Sp_187941z9181, Sp_187970_zcjr, Sp_188200_toqf, Sp_188490_usaq, Sp_188660_euxp, Sp_188990_czng, Sp_189500_shtm, Sp_189550_rsyj, Sp_189581z9419, Sp_189691z9428, Sp_189721z9448, Sp_189721z9451, Sp_189731z9494, Sp_189950_eitc, Sp_190351z9608, Sp_190351z9613, Sp_190361z9618, Sp_190361z9622, Sp_190400_pyjp,
Sp_190461z9653, Sp_190821z9683, Sp_191001z9694, Sp_191140_xfrg, Sp_191260_pgsc, Sp_191330_uwkc, Sp_191490_idmy, Sp_191780_cgej, Sp_191860_hhtu, Sp_192031z9765, Sp_192060_zzxq, Sp_192680_ikog, Sp_192850_ozxa, Sp_192860_exyc, Sp_192880_htys, Sp_192891z9939, Sp_193120_trsy, Sp_193240_sogr, Sp_194710_uzqd, Sp_194831z10150, Sp_195150_cngu, Sp_195171z10177, Sp_195770_zwtx, Sp_195890_gqok, Sp_195910_nzjj,
Sp_196261z10354, Sp_196630_pyjn, Sp_196821z10397, Sp_197151z10427, Sp_197450_kpjx, Sp_197550_scpc, Sp_197551z10556, Sp_197720_oynz, Sp_197801z10596, Sp_197801z10598, Sp_199030_hfxx, Sp_199571z10811, Sp_199581z10852, Sp_199581z10853, Sp_199591z10885, Sp_199601z10909, Sp_199920_tsdo, Sp_200341z10986, Sp_200370_gfoe, Sp_201940_gpre, Sp_202260_nmdf, Sp_202520_qxep, Sp_202730_niqq, Sp_202921z11287, Sp_202921z11341,
Sp_202921z11381, Sp_202921z11406, Sp_202921z11427, Sp_203160_fyzr, Sp_203181z11535, Sp_203351z11569, Sp_203431z11580, Sp_203670_kzwu, Sp_203760_xzwk, Sp_204330_xacx, Sp_204400_aegm, Sp_204421z11749, Sp_205091z11885, Sp_205230_zixw, Sp_205550_yngr, Sp_205690_wjat, Sp_206620_godp, Sp_206630_dpny, Sp_207340_yhrz, Sp_207341z12152, Sp_207811z12264, Sp_207811z12270, Sp_207821z12347, Sp_207821z12354, Sp_207821z12373,
Sp_207821z12374, Sp_207821z12419, Sp_208001z12482, Sp_208001z12483, Sp_208041z12670, Sp_208071z12784, Sp_208181z13085, Sp_208211z13223, Sp_208211z13224, Sp_208211z13231, Sp_208211z13237, Sp_208211z13257, Sp_208231z13339, Sp_208241z13464, Sp_208251z13526, Sp_208251z13530, Sp_208251z13531, Sp_208251z13566, Sp_208251z13609, Sp_208261z13642, Sp_208421z13903, Sp_208431z13917, Sp_208441z13990, Sp_208471z14080, Sp_208611z14600,
Sp_208731z14814, Sp_208741z14829, Sp_208741z14830, Sp_208781z15074, Sp_208801z15119, Sp_208801z15120, Sp_208821z15234, Sp_208951z15468, Sp_209061z15657, Sp_209231z15969, Sp_209241z15990, Sp_209250_hzzy, Sp_209271z16086, Sp_209341z16160, Sp_209581z16330, Sp_209581z16345, Sp_209801z16577, Sp_209881z16652, Sp_209981z16729, Sp_210211z16855, Sp_210411z17032, Sp_210490_rjad, Sp_211821z17715, Sp_211990_qsxc, Sp_212250_efqh,
Sp_212690_gsoc, Sp_213140_oifa, Sp_213350_pdtk, Sp_213430_epsk, Sp_213471z18132
